Organism: Antarcticibacterium arcticum. Proteins placed by automatic annotation (unreviewed entries).

Sub-pathway: L-threonine from L-aspartate
Step 1 of 5: aspartate kinase (EC 2.7.2.4). Genes: FK178_03915 (A0A5B8YMB6), FK178_13565 (A0A5B8YN23)
  L-aspartate + ATP = 4-phospho-L-aspartate + ADP [RHEA:23776]
Step 2 of 5: aspartate-semialdehyde dehydrogenase (EC 1.2.1.11). Genes: asd (FK178_12055, A0A5B8YKJ1)
  L-aspartate 4-semialdehyde + phosphate + NADP(+) = 4-phospho-L-aspartate + NADPH + H(+) [RHEA:24284]
Step 3 of 5: homoserine dehydrogenase (EC 1.1.1.3). Genes: FK178_09355 (A0A5B8YL27)
  L-homoserine + NAD(+) = L-aspartate 4-semialdehyde + NADH + H(+) [RHEA:15757]
  L-homoserine + NADP(+) = L-aspartate 4-semialdehyde + NADPH + H(+) [RHEA:15761]

Pathway: L-threonine biosynthesis (amino-acid biosynthesis) in Antarcticibacterium arcticum.
